Pantothenate and coenzyme A biosynthesis III

Organism: Oryza glumaepatula
Source: Plant Reactome R-OGU-1119394

Inferred computationally, by protein orthology, from the curated rice pathway; names of forms and residue numbers follow that pathway's proteins.

Part of: Cofactor biosyntheses

Steps:

1. Pantothenate kinase
Reaction: PanK + ATP -> ADP + PPanK
Takes place in: cytosol
Catalyst: Pantothenate kinase.
Where:
  PanK = (R)-pantothenate
  PPanK = (R)-4'-phosphonatopantothenate(3-)
  Pantothenate kinase. = any of OGLUM06G13870, OGLUM09G18080, OGLUM09G16230, OGLUM08G22700

Participating genes (4): OGLUM06G13870, OGLUM08G22700, OGLUM09G16230, OGLUM09G18080